Organism: Ureibacillus manganicus DSM 26584. Proteins placed by automatic annotation (unreviewed entries).

Member: 3-hydroxyacyl-CoA dehydrogenase (EC 1.1.1.35). Genes: CD29_12280 (A0A0A3ITM7)
  a (3S)-3-hydroxyacyl-CoA + NAD(+) = a 3-oxoacyl-CoA + NADH + H(+) [RHEA:22432]

Pathway: fatty acid beta-oxidation (lipid metabolism) in Ureibacillus manganicus DSM 26584.
